Threonine and Lysine Metabolism in Lactobacillus gallinarum HFD4
Subsystem of EMBL GEMs Lactobacillus gallinarum HFD4, a genome-scale metabolic model of Lactobacillus gallinarum HFD4. It holds 12 reactions and 12 genes.
The model file names no subsystems; reactions are grouped by the subsystem or pathway that their identifiers have in BiGG, VMH, KEGG or MetaCyc, so a group may be only a fragment of its pathway.

1. Aspartate kinase (ASPK), EC 2.7.2.4
   L-Aspartate + ATP ⇌ 4-Phospho-L-aspartate + ADP  (cytosol)
   Genes: WP_060471952.1

2. Aspartate-semialdehyde dehydrogenase (ASAD), EC 1.2.1.11
   L-Aspartate 4-semialdehyde + NADP+ + Phosphate ⇌ 4-Phospho-L-aspartate + H+ + NADPH  (cytosol)
   Genes: WP_060471958.1

3. L-allo-threonine dehydrogenase (ATHRDHr), EC 1.1.1.381
   L-Allo-threonine + NADP+ ⇌ L-2-Amino-3-oxobutanoate + H+ + NADPH  (cytosol)
   Genes: WP_060472013.1

4. Homoserine dehydrogenase (NADPH) (HSDy), EC 1.1.1.3
   L-Homoserine + NADP+ ⇌ L-Aspartate 4-semialdehyde + H+ + NADPH  (cytosol)
   Genes: WP_060472306.1

5. Dihydrodipicolinate synthase (DHDPS)
   L-Aspartate 4-semialdehyde + Pyruvate → 2,3-Dihydrodipicolinate + H+ + 2 H2O  (cytosol)
   Genes: WP_060471956.1

6. Dihydrodipicolinate reductase (NADPH) (DHDPRy), EC 1.3.1.26
   2,3-Dihydrodipicolinate + H+ + NADPH → NADP+ + 2,3,4,5-Tetrahydrodipicolinate  (cytosol)
   Genes: WP_060472617.1

7. Tetrahydrodipicolinate succinylase (THDPS), EC 2.3.1.117
   H2O + Succinyl-CoA + 2,3,4,5-Tetrahydrodipicolinate → CoA + N-Succinyl-2-L-amino-6-oxoheptanedioate  (cytosol)
   Genes: WP_082990707.1

8. Homoserine kinase (HSK), EC 2.7.1.39
   ATP + L-Homoserine → ADP + H+ + O-Phospho-L-homoserine  (cytosol)
   Genes: WP_060472305.1

9. Threonine synthase (THRS), EC 4.2.3.1
   H2O + O-Phospho-L-homoserine → Phosphate + L-Threonine  (cytosol)
   Genes: WP_060472307.1

10. Succinyl-diaminopimelate desuccinylase (SDPDS), EC 3.5.1.18
   H2O + N-Succinyl-LL-2,6-diaminoheptanedioate → LL-2,6-Diaminoheptanedioate + Succinate  (cytosol)
   Genes: WP_060472146.1

11. Diaminopimelate epimerase (DAPE), EC 5.1.1.7
   LL-2,6-Diaminoheptanedioate ⇌ Meso-2,6-Diaminoheptanedioate  (cytosol)
   Genes: WP_060471951.1

12. Diaminopimelate decarboxylase (DAPDC), EC 4.1.1.20
   Meso-2,6-Diaminoheptanedioate + H+ → CO2 + L-Lysine  (cytosol)
   Genes: WP_060471953.1

Genes: WP_060471958.1, WP_060471952.1, WP_060472013.1, WP_060471953.1, WP_060471951.1, WP_060472617.1, WP_060471956.1, WP_060472306.1, WP_060472305.1, WP_060472146.1, WP_082990707.1, WP_060472307.1